Urate degradation in Nematostella vectensis

Class: Purine metabolism. Proteins placed by automatic annotation (unreviewed entries).

Sub-pathway: (S)-allantoin from urate
Step 1 of 3: factor independent urate hydroxylase (EC 1.7.3.3). Genes: NEMVEDRAFT_v1g175574 (A7SYI1)
  urate + O2 + H2O = 5-hydroxyisourate + H2O2 [RHEA:21368]
Step 3 of 3: 2-oxo-4-hydroxy-4-carboxy-5-ureidoimidazoline decarboxylase (EC 4.1.1.97). Genes: NEMVEDRAFT_v1g97884 (A7RYJ8), NEMVEDRAFT_v1g113190 (A7SCA1)
  5-hydroxy-2-oxo-4-ureido-2,5-dihydro-1H-imidazole-5-carboxylate + H(+) = (S)-allantoin + CO2 [RHEA:26301]
